# Lysine biosynthesis - Phalaenopsis equestris
KEGG pathway peq00300
Organism: Phalaenopsis equestris (Eukaryotes > Plants > Monocots > Orchid family)
Genes are placed on KEGG's reference pathway by orthology. The organism may not use every step.
Class: Metabolism > Amino acid metabolism

Lysine biosynthesis, DAP aminotransferase pathway, aspartate => lysine (module M00527, complete in this genome)
1) L-Aspartate => 4-Phospho-L-aspartate. ATP + L-Aspartate <=> ADP + 4-Phospho-L-aspartate (R00480, EC 2.7.2.4). Catalysed by aspartate kinase: 110020225, 110024472; bifunctional aspartokinase / homoserine dehydrogenase 1: 110031494.
2) 4-Phospho-L-aspartate => L-Aspartate 4-semialdehyde. L-Aspartate 4-semialdehyde + Orthophosphate + NADP+ <=> 4-Phospho-L-aspartate + NADPH + H+ (R02291, EC 1.2.1.11). Catalysed by aspartate-semialdehyde dehydrogenase: 110030190.
3) L-Aspartate 4-semialdehyde => (2S,4S)-4-Hydroxy-2,3,4,5-tetrahydrodipicolinate. L-Aspartate 4-semialdehyde + Pyruvate <=> (2S,4S)-4-Hydroxy-2,3,4,5-tetrahydrodipicolinate + H2O (R10147, EC 4.3.3.7). Catalysed by 4-hydroxy-tetrahydrodipicolinate synthase: 110029096.
4) (2S,4S)-4-Hydroxy-2,3,4,5-tetrahydrodipicolinate => 2,3,4,5-Tetrahydrodipicolinate. 2,3,4,5-Tetrahydrodipicolinate + NAD+ + H2O <=> (2S,4S)-4-Hydroxy-2,3,4,5-tetrahydrodipicolinate + NADH + H+ (R04198, EC 1.17.1.8). Catalysed by 4-hydroxy-tetrahydrodipicolinate reductase: 110020149, 110025241. Alternatively: 2,3,4,5-Tetrahydrodipicolinate + NADP+ + H2O <=> (2S,4S)-4-Hydroxy-2,3,4,5-tetrahydrodipicolinate + NADPH + H+ (R04199, EC 1.17.1.8). Catalysed by 4-hydroxy-tetrahydrodipicolinate reductase: 110020149, 110025241.
5) 2,3,4,5-Tetrahydrodipicolinate <=> LL-2,6-Diaminoheptanedioate. LL-2,6-Diaminoheptanedioate + 2-Oxoglutarate <=> 2,3,4,5-Tetrahydrodipicolinate + L-Glutamate + H2O (R07613, EC 2.6.1.83). Catalysed by LL-diaminopimelate aminotransferase: 110019169, 110028522.
6) LL-2,6-Diaminoheptanedioate <=> meso-2,6-Diaminoheptanedioate (R02735, EC 5.1.1.7). Catalysed by diaminopimelate epimerase: 110024184.
7) meso-2,6-Diaminoheptanedioate => L-Lysine. meso-2,6-Diaminoheptanedioate <=> L-Lysine + CO2 (R00451, EC 4.1.1.20). Catalysed by diaminopimelate decarboxylase: 110022732, 110026104.

Further reactions
- L-Homoserine <=> L-Aspartate 4-semialdehyde. L-Homoserine + NAD+ <=> L-Aspartate 4-semialdehyde + NADH + H+ (R01773, EC 1.1.1.3). Catalysed by bifunctional aspartokinase / homoserine dehydrogenase 1: 110031494.
- L-Homoserine <=> L-Aspartate 4-semialdehyde. L-Homoserine + NADP+ <=> L-Aspartate 4-semialdehyde + NADPH + H+ (R01775, EC 1.1.1.3). Catalysed by bifunctional aspartokinase / homoserine dehydrogenase 1: 110031494.

Compounds on the reference map, across all species
Acetyl-CoA; 2-Oxoglutarate; L-Lysine; L-Aspartate; L-Homoserine; 2-Oxoadipate; L-Aspartate 4-semialdehyde; N6-(L-1,3-Dicarboxypropyl)-L-lysine; LL-2,6-Diaminoheptanedioate; meso-2,6-Diaminoheptanedioate; L-2-Aminoadipate; (R)-2-Hydroxybutane-1,2,4-tricarboxylate; 4-Phospho-L-aspartate; L-2-Amino-6-oxoheptanedioate; 2,3,4,5-Tetrahydrodipicolinate; (Z)-But-1-ene-1,2,4-tricarboxylate; L-2-Aminoadipate 6-semialdehyde; N6-Acetyl-LL-2,6-diaminoheptanedioate; N-Succinyl-LL-2,6-diaminoheptanedioate; N-Succinyl-2-L-amino-6-oxoheptanedioate; UDP-N-acetylmuramoyl-L-alanyl-gamma-D-glutamyl-meso-2,6-diaminopimelate; UDP-N-acetylmuramoyl-L-alanyl-D-glutamyl-6-carboxy-L-lysyl-D-alanyl-D-alanine; alpha-Aminoadipoyl-S-acyl enzyme; N-Acetyl-L-2-amino-6-oxopimelate; L-2-Aminoadipate adenylate; Homoisocitrate; L-Pyrrolysine; LysW-gamma-L-alpha-aminoadipate; LysW-gamma-L-alpha-aminoadipyl 6-phosphate; LysW-gamma-L-alpha-aminoadipate 6-semialdehyde; LysW-gamma-L-lysine; (2S,4S)-4-Hydroxy-2,3,4,5-tetrahydrodipicolinate; (2R,3R)-3-Methylornithine; (2R,3R)-3-Methylornithinyl-N6-lysine; (2R,3R)-3-Methylglutamyl-5-semialdehyde-N6-lysine

Modules complete in this genome
- Lysine biosynthesis, DAP aminotransferase pathway, aspartate => lysine (M00527)

Related pathways
- Glycolysis / Gluconeogenesis; Citrate cycle (TCA cycle); Alanine, aspartate and glutamate metabolism; Glycine, serine and threonine metabolism; Lysine degradation; Pyruvate metabolism; Tropane, piperidine and pyridine alkaloid biosynthesis
